Organism: Ophiocordyceps camponoti-rufipedis. Proteins placed by automatic annotation (unreviewed entries).

Sub-pathway: L-valine from pyruvate
Step 1 of 4: acetolactate synthase (EC 2.2.1.6). Genes: CDD80_6430 (A0A2C5ZNK3)
  2 pyruvate + H(+) = (2S)-2-acetolactate + CO2 [RHEA:25249]
Step 3 of 4: dihydroxy-acid dehydratase (EC 4.2.1.9). Genes: CDD80_526 (A0A2C5ZDK3)
  (2R)-2,3-dihydroxy-3-methylbutanoate = 3-methyl-2-oxobutanoate + H2O [RHEA:24809]
  (2R,3R)-2,3-dihydroxy-3-methylpentanoate = (S)-3-methyl-2-oxopentanoate + H2O [RHEA:27694]

Not placed at a step:
Other members. Genes: CDD80_1031 (A0A2C5Z564), CDD80_6029 (A0A2C5ZI85)

Pathway: L-valine biosynthesis (amino-acid biosynthesis) in Ophiocordyceps camponoti-rufipedis.
